Fatty acid biosynthesis - Mycobacterium basiliense
KEGG pathway mbai00061
Organism: Mycobacterium basiliense (Prokaryotes > Bacteria > Actinomycetota > Mycobacterium)
Projected from a reference pathway through KEGG orthologs, so not all of it need apply to this organism.
Class: Metabolism > Lipid metabolism

Fatty acid biosynthesis, elongation (module M00083, complete in this genome):
1) Acetyl-[acyl-carrier protein] + Malonyl-[acyl-carrier protein] => Acetoacetyl-[acp]. Acetyl-[acyl-carrier protein] + Malonyl-[acyl-carrier protein] <=> Acetoacetyl-[acp] + CO2 + Acyl-carrier protein (R04355, EC 2.3.1.179, 2.3.1.-). Catalysed by 3-oxoacyl-[acyl-carrier-protein] synthase II: MB901379_02741; fatty acid synthase, bacteria type: kasA_2 (MB901379_03439).
2) Acetoacetyl-[acp] <=> (3R)-3-Hydroxybutanoyl-[acyl-carrier protein]. (3R)-3-Hydroxybutanoyl-[acyl-carrier protein] + NADP+ <=> Acetoacetyl-[acp] + NADPH + H+ (R04533, EC 1.1.1.100, 2.3.1.-). Catalysed by 3-oxoacyl-[acyl-carrier protein] reductase: fabG_2 (MB901379_00412), fabG_3 (MB901379_01393), fabG_12 (MB901379_03514), fabG_16 (MB901379_04163), lvr_4 (MB901379_04438), fabG_19 (MB901379_04719); fatty acid synthase, bacteria type: kasA_2.
3) (3R)-3-Hydroxybutanoyl-[acyl-carrier protein] <=> But-2-enoyl-[acyl-carrier protein]. (3R)-3-Hydroxybutanoyl-[acyl-carrier protein] <=> But-2-enoyl-[acyl-carrier protein] + H2O (R04428, EC 2.3.1.-). Catalysed by fatty acid synthase, bacteria type: kasA_2.
4) But-2-enoyl-[acyl-carrier protein] <=> Butyryl-[acp]. Butyryl-[acp] + NAD+ <=> But-2-enoyl-[acyl-carrier protein] + NADH + H+ (R04429, EC 2.3.1.-). Catalysed by fatty acid synthase, bacteria type: kasA_2.
5) Butyryl-[acp] + Malonyl-[acyl-carrier protein] => 3-Oxohexanoyl-[acp]. Butyryl-[acp] + Malonyl-[acyl-carrier protein] <=> 3-Oxohexanoyl-[acp] + CO2 + Acyl-carrier protein (R04952, EC 2.3.1.179, 2.3.1.-). Catalysed by 3-oxoacyl-[acyl-carrier-protein] synthase II: MB901379_02741; fatty acid synthase, bacteria type: kasA_2.
6) 3-Oxohexanoyl-[acp] <=> (3R)-3-Hydroxyhexanoyl-[acyl-carrier protein]. (3R)-3-Hydroxyhexanoyl-[acyl-carrier protein] + NADP+ <=> 3-Oxohexanoyl-[acp] + NADPH + H+ (R04953, EC 1.1.1.100, 2.3.1.-). Catalysed by 3-oxoacyl-[acyl-carrier protein] reductase: fabG_2, fabG_3, fabG_12, fabG_16, lvr_4, fabG_19; fatty acid synthase, bacteria type: kasA_2.
7) (3R)-3-Hydroxyhexanoyl-[acyl-carrier protein] <=> trans-Hex-2-enoyl-[acp]. (3R)-3-Hydroxyhexanoyl-[acyl-carrier protein] <=> trans-Hex-2-enoyl-[acp] + H2O (R04954, EC 2.3.1.-). Catalysed by fatty acid synthase, bacteria type: kasA_2.
8) trans-Hex-2-enoyl-[acp] <=> Hexanoyl-[acp]. Hexanoyl-[acp] + NAD+ <=> trans-Hex-2-enoyl-[acp] + NADH + H+ (R04955, EC 2.3.1.-). Catalysed by fatty acid synthase, bacteria type: kasA_2.
9) Hexanoyl-[acp] + Malonyl-[acyl-carrier protein] => 3-Oxooctanoyl-[acp]. Hexanoyl-[acp] + Malonyl-[acyl-carrier protein] <=> 3-Oxooctanoyl-[acp] + CO2 + Acyl-carrier protein (R04957, EC 2.3.1.179, 2.3.1.-). Catalysed by 3-oxoacyl-[acyl-carrier-protein] synthase II: MB901379_02741; fatty acid synthase, bacteria type: kasA_2.
10) 3-Oxooctanoyl-[acp] <=> (3R)-3-Hydroxyoctanoyl-[acyl-carrier protein]. (3R)-3-Hydroxyoctanoyl-[acyl-carrier protein] + NADP+ <=> 3-Oxooctanoyl-[acp] + NADPH + H+ (R04536, EC 1.1.1.100, 2.3.1.-). Catalysed by 3-oxoacyl-[acyl-carrier protein] reductase: fabG_2, fabG_3, fabG_12, fabG_16, lvr_4, fabG_19; fatty acid synthase, bacteria type: kasA_2.
11) (3R)-3-Hydroxyoctanoyl-[acyl-carrier protein] <=> trans-Oct-2-enoyl-[acp]. (3R)-3-Hydroxyoctanoyl-[acyl-carrier protein] <=> trans-Oct-2-enoyl-[acp] + H2O (R04537, EC 2.3.1.-). Catalysed by fatty acid synthase, bacteria type: kasA_2.
12) trans-Oct-2-enoyl-[acp] <=> Octanoyl-[acp]. Octanoyl-[acp] + NAD+ <=> trans-Oct-2-enoyl-[acp] + NADH + H+ (R04958, EC 2.3.1.-). Catalysed by fatty acid synthase, bacteria type: kasA_2.
13) Octanoyl-[acp] + Malonyl-[acyl-carrier protein] => 3-Oxodecanoyl-[acp]. Octanoyl-[acp] + Malonyl-[acyl-carrier protein] <=> 3-Oxodecanoyl-[acp] + CO2 + Acyl-carrier protein (R04960, EC 2.3.1.179, 2.3.1.-). Catalysed by 3-oxoacyl-[acyl-carrier-protein] synthase II: MB901379_02741; fatty acid synthase, bacteria type: kasA_2.
14) 3-Oxodecanoyl-[acp] <=> (3R)-3-Hydroxydecanoyl-[acyl-carrier protein]. (3R)-3-Hydroxydecanoyl-[acyl-carrier protein] + NADP+ <=> 3-Oxodecanoyl-[acp] + NADPH (R04534, EC 1.1.1.100, 2.3.1.-). Catalysed by 3-oxoacyl-[acyl-carrier protein] reductase: fabG_2, fabG_3, fabG_12, fabG_16, lvr_4, fabG_19; fatty acid synthase, bacteria type: kasA_2.
15) (3R)-3-Hydroxydecanoyl-[acyl-carrier protein] <=> trans-Dec-2-enoyl-[acp]. (3R)-3-Hydroxydecanoyl-[acyl-carrier protein] <=> trans-Dec-2-enoyl-[acp] + H2O (R04535, EC 2.3.1.-). Catalysed by fatty acid synthase, bacteria type: kasA_2.
16) trans-Dec-2-enoyl-[acp] <=> Decanoyl-[acp]. Decanoyl-[acp] + NAD+ <=> trans-Dec-2-enoyl-[acp] + NADH + H+ (R04961, EC 2.3.1.-). Catalysed by fatty acid synthase, bacteria type: kasA_2.
17) Decanoyl-[acp] + Malonyl-[acyl-carrier protein] => 3-Oxododecanoyl-[acp]. Decanoyl-[acp] + Malonyl-[acyl-carrier protein] <=> 3-Oxododecanoyl-[acp] + CO2 + Acyl-carrier protein (R04963, EC 2.3.1.179, 2.3.1.-). Catalysed by 3-oxoacyl-[acyl-carrier-protein] synthase II: MB901379_02741; fatty acid synthase, bacteria type: kasA_2.
18) 3-Oxododecanoyl-[acp] <=> (3R)-3-Hydroxydodecanoyl-[acyl-carrier protein]. (3R)-3-Hydroxydodecanoyl-[acyl-carrier protein] + NADP+ <=> 3-Oxododecanoyl-[acp] + NADPH + H+ (R04964, EC 1.1.1.100, 2.3.1.-). Catalysed by 3-oxoacyl-[acyl-carrier protein] reductase: fabG_2, fabG_3, fabG_12, fabG_16, lvr_4, fabG_19; fatty acid synthase, bacteria type: kasA_2.
19) (3R)-3-Hydroxydodecanoyl-[acyl-carrier protein] <=> trans-Dodec-2-enoyl-[acp]. (3R)-3-Hydroxydodecanoyl-[acyl-carrier protein] <=> trans-Dodec-2-enoyl-[acp] + H2O (R04965, EC 2.3.1.-). Catalysed by fatty acid synthase, bacteria type: kasA_2.
20) trans-Dodec-2-enoyl-[acp] <=> Dodecanoyl-[acyl-carrier protein]. Dodecanoyl-[acyl-carrier protein] + NAD+ <=> trans-Dodec-2-enoyl-[acp] + NADH + H+ (R04724, EC 2.3.1.-). Catalysed by fatty acid synthase, bacteria type: kasA_2.
21) Dodecanoyl-[acyl-carrier protein] + Malonyl-[acyl-carrier protein] => 3-Oxotetradecanoyl-[acp]. Dodecanoyl-[acyl-carrier protein] + Malonyl-[acyl-carrier protein] <=> 3-Oxotetradecanoyl-[acp] + CO2 + Acyl-carrier protein (R04726, EC 2.3.1.179, 2.3.1.-). Catalysed by 3-oxoacyl-[acyl-carrier-protein] synthase II: MB901379_02741; fatty acid synthase, bacteria type: kasA_2.
22) 3-Oxotetradecanoyl-[acp] <=> (3R)-3-Hydroxytetradecanoyl-[acyl-carrier protein]. (3R)-3-Hydroxytetradecanoyl-[acyl-carrier protein] + NADP+ <=> 3-Oxotetradecanoyl-[acp] + NADPH + H+ (R04566, EC 1.1.1.100, 2.3.1.-). Catalysed by 3-oxoacyl-[acyl-carrier protein] reductase: fabG_2, fabG_3, fabG_12, fabG_16, lvr_4, fabG_19; fatty acid synthase, bacteria type: kasA_2.
23) (3R)-3-Hydroxytetradecanoyl-[acyl-carrier protein] <=> trans-Tetradec-2-enoyl-[acp]. (3R)-3-Hydroxytetradecanoyl-[acyl-carrier protein] <=> trans-Tetradec-2-enoyl-[acp] + H2O (R04568, EC 2.3.1.-). Catalysed by fatty acid synthase, bacteria type: kasA_2.
24) trans-Tetradec-2-enoyl-[acp] <=> Tetradecanoyl-[acp]. Tetradecanoyl-[acp] + NAD+ <=> trans-Tetradec-2-enoyl-[acp] + NADH + H+ (R04966, EC 2.3.1.-). Catalysed by fatty acid synthase, bacteria type: kasA_2.
25) Tetradecanoyl-[acp] + Malonyl-[acyl-carrier protein] => 3-Oxohexadecanoyl-[acp]. Tetradecanoyl-[acp] + Malonyl-[acyl-carrier protein] <=> 3-Oxohexadecanoyl-[acp] + CO2 + Acyl-carrier protein (R04968, EC 2.3.1.179, 2.3.1.-). Catalysed by 3-oxoacyl-[acyl-carrier-protein] synthase II: MB901379_02741; fatty acid synthase, bacteria type: kasA_2.
26) 3-Oxohexadecanoyl-[acp] <=> (3R)-3-Hydroxypalmitoyl-[acyl-carrier protein]. (3R)-3-Hydroxypalmitoyl-[acyl-carrier protein] + NADP+ <=> 3-Oxohexadecanoyl-[acp] + NADPH + H+ (R04543, EC 1.1.1.100, 2.3.1.-). Catalysed by 3-oxoacyl-[acyl-carrier protein] reductase: fabG_2, fabG_3, fabG_12, fabG_16, lvr_4, fabG_19; fatty acid synthase, bacteria type: kasA_2.
27) (3R)-3-Hydroxypalmitoyl-[acyl-carrier protein] <=> trans-Hexadec-2-enoyl-[acp]. (3R)-3-Hydroxypalmitoyl-[acyl-carrier protein] <=> trans-Hexadec-2-enoyl-[acp] + H2O (R04544, EC 2.3.1.-). Catalysed by fatty acid synthase, bacteria type: kasA_2.
28) trans-Hexadec-2-enoyl-[acp] <=> Hexadecanoyl-[acp]. Hexadecanoyl-[acp] + NAD+ <=> trans-Hexadec-2-enoyl-[acp] + NADH + H+ (R04969, EC 2.3.1.-). Catalysed by fatty acid synthase, bacteria type: kasA_2.

Fatty acid biosynthesis, initiation (module M00082, complete in this genome):
1) Acetyl-CoA <=> Malonyl-CoA. ATP + Acetyl-CoA + HCO3- <=> ADP + Orthophosphate + Malonyl-CoA (R00742, EC 6.4.1.2). Catalysed by acetyl-CoA carboxylase biotin carboxyl carrier protein: MB901379_01219; acetyl-CoA/propionyl-CoA/long-chain acyl-CoA carboxylase, biotin carboxylase, biotin carboxyl carrier protein: accC (MB901379_01146); acetyl-CoA/propionyl-CoA carboxylase carboxyl transferase subunit: accD5_2 (MB901379_03012).
2) Malonyl-CoA => Malonyl-[acyl-carrier protein]. Malonyl-CoA + Acyl-carrier protein <=> CoA + Malonyl-[acyl-carrier protein] (R01626, EC 2.3.1.39, 2.3.1.-). Catalysed by [acyl-carrier-protein] S-malonyltransferase: MB901379_00843, fabD (MB901379_03008); fatty acid synthase, bacteria type: kasA_2.
3) From the substrate of step 1: Acetyl-CoA => Acetyl-[acyl-carrier protein]. Acetyl-CoA + Acyl-carrier protein <=> CoA + Acetyl-[acyl-carrier protein] (R01624, EC 2.3.1.-). Catalysed by fatty acid synthase, bacteria type: kasA_2.
4) Acetyl-[acyl-carrier protein] + Malonyl-[acyl-carrier protein] => Acetoacetyl-[acp]. Reaction R04355 (MB901379_02741, kasA_2), as in step 1 of module M00083.

Further reactions:
- Hexadecanoic acid => Palmitoyl-CoA. ATP + Hexadecanoic acid + CoA <=> AMP + Palmitoyl-CoA + Diphosphate (R01280, EC 6.2.1.3). Catalysed by long-chain-fatty-acid---CoA ligase: lcfB_6 (MB901379_01215), MB901379_02936, lcfB_15 (MB901379_04202).
- Acyl-[acyl-carrier protein] + Malonyl-[acyl-carrier protein] => 3-Oxoacyl-[acyl-carrier protein]. Acyl-[acyl-carrier protein] + Malonyl-[acyl-carrier protein] <=> 3-Oxoacyl-[acyl-carrier protein] + CO2 + Acyl-carrier protein (R02768, EC 2.3.1.179). Catalysed by 3-oxoacyl-[acyl-carrier-protein] synthase II: MB901379_02741.
- 3-Oxoacyl-[acyl-carrier protein] <=> (3R)-3-Hydroxyacyl-[acyl-carrier protein]. (3R)-3-Hydroxyacyl-[acyl-carrier protein] + NADP+ <=> 3-Oxoacyl-[acyl-carrier protein] + NADPH + H+ (R02767, EC 1.1.1.100). Catalysed by 3-oxoacyl-[acyl-carrier protein] reductase: fabG_2, fabG_3, fabG_12, fabG_16, lvr_4, fabG_19.
- Hexadecanoyl-[acp] + Malonyl-[acyl-carrier protein] => 3-Oxostearoyl-[acp]. Hexadecanoyl-[acp] + Malonyl-[acyl-carrier protein] <=> 3-Oxostearoyl-[acp] + Acyl-carrier protein + CO2 (R07762, EC 2.3.1.179, 2.3.1.-). Catalysed by 3-oxoacyl-[acyl-carrier-protein] synthase II: MB901379_02741; fatty acid synthase, bacteria type: kasA_2.
- 3-Oxostearoyl-[acp] <=> (3R)-3-Hydroxyoctadecanoyl-[acyl-carrier protein]. 3-Oxostearoyl-[acp] + NADPH + H+ <=> (3R)-3-Hydroxyoctadecanoyl-[acyl-carrier protein] + NADP+ (R07763, EC 1.1.1.100, 2.3.1.-). Catalysed by 3-oxoacyl-[acyl-carrier protein] reductase: fabG_2, fabG_3, fabG_12, fabG_16, lvr_4, fabG_19; fatty acid synthase, bacteria type: kasA_2.
- (3R)-3-Hydroxyoctadecanoyl-[acyl-carrier protein] <=> (2E)-Octadecenoyl-[acp]. (3R)-3-Hydroxyoctadecanoyl-[acyl-carrier protein] <=> (2E)-Octadecenoyl-[acp] + H2O (R07764, EC 2.3.1.-). Catalysed by fatty acid synthase, bacteria type: kasA_2.
- (2E)-Octadecenoyl-[acp] <=> Octadecanoyl-[acyl-carrier protein]. (2E)-Octadecenoyl-[acp] + NADH + H+ <=> Octadecanoyl-[acyl-carrier protein] + NAD+ (R07765, EC 2.3.1.-). Catalysed by fatty acid synthase, bacteria type: kasA_2.
- Octadecanoyl-[acyl-carrier protein] => Oleoyl-[acyl-carrier protein]. Octadecanoyl-[acyl-carrier protein] + 2 Reduced ferredoxin + Oxygen + 2 H+ <=> Oleoyl-[acyl-carrier protein] + 2 Oxidized ferredoxin + 2 H2O (R03370, EC 1.14.19.2). Catalysed by acyl-[acyl-carrier protein] desaturase: desA1_1 (MB901379_03286), desA1_2 (MB901379_04246); acyl-[acyl-carrier protein] desaturase: desA2 (MB901379_03830).
- Hexadecanoyl-[acp] => Hexadecenoyl-[acyl-carrier protein]. Hexadecanoyl-[acp] + 2 Reduced ferredoxin + Oxygen + 2 H+ <=> Hexadecenoyl-[acyl-carrier protein] + 2 Oxidized ferredoxin + 2 H2O (R08161, EC 1.14.19.2). Catalysed by acyl-[acyl-carrier protein] desaturase: desA1_1, desA1_2; acyl-[acyl-carrier protein] desaturase: desA2.
- Hexadecanoyl-[acp] => Palmitoyl-CoA. Hexadecanoyl-[acp] + CoA <=> Palmitoyl-CoA + Acyl-carrier protein (R10700, EC 2.3.1.-). Catalysed by fatty acid synthase, bacteria type: kasA_2.
- Long-chain fatty acid => Long-chain acyl-CoA. ATP + Long-chain fatty acid + CoA <=> AMP + Diphosphate + Long-chain acyl-CoA (R00390, EC 6.2.1.3). Catalysed by long-chain-fatty-acid---CoA ligase: lcfB_6, MB901379_02936, lcfB_15.
- Malonyl-CoA + Acetyl-CoA => Long-chain acyl-CoA. Acetyl-CoA + n Malonyl-CoA + n NADPH + n NADH + 2n H+ <=> Long-chain acyl-CoA + n CoA + n CO2 + n NADP+ + n NAD+ + n H2O (R12328, EC 2.3.1.-). Catalysed by fatty acid synthase, bacteria type: kasA_2.

Compounds on the reference map, across all species:
Acetyl-CoA; Malonyl-CoA; Palmitoyl-CoA; Acyl-[acyl-carrier protein]; Acyl-carrier protein; Hexadecanoic acid; Malonate; Long-chain fatty acid; 3-Oxoacyl-[acyl-carrier protein]; trans-2,3-Dehydroacyl-[acyl-carrier protein]; (9Z)-Octadecenoic acid; Oleoyl-[acyl-carrier protein]; Malonyl-[acyl-carrier protein]; (3R)-3-Hydroxyacyl-[acyl-carrier protein]; Octadecanoic acid; Decanoic acid; Dodecanoic acid; Long-chain acyl-CoA; Acetyl-[acyl-carrier protein]; Octadecanoyl-[acyl-carrier protein]; cis-Dec-3-enoyl-[acp]; But-2-enoyl-[acyl-carrier protein]; (3R)-3-Hydroxybutanoyl-[acyl-carrier protein]; (3R)-3-Hydroxydecanoyl-[acyl-carrier protein]; (3R)-3-Hydroxyoctanoyl-[acyl-carrier protein]; (3R)-3-Hydroxypalmitoyl-[acyl-carrier protein]; (3R)-3-Hydroxytetradecanoyl-[acyl-carrier protein]; Dodecanoyl-[acyl-carrier protein]; Acetoacetyl-[acp]; Butyryl-[acp]; 3-Oxohexanoyl-[acp]; (3R)-3-Hydroxyhexanoyl-[acyl-carrier protein]; trans-Hex-2-enoyl-[acp]; Hexanoyl-[acp]; 3-Oxooctanoyl-[acp]; trans-Oct-2-enoyl-[acp]; Octanoyl-[acp]; 3-Oxodecanoyl-[acp]; trans-Dec-2-enoyl-[acp]; Decanoyl-[acp]; 3-Oxododecanoyl-[acp]; (3R)-3-Hydroxydodecanoyl-[acyl-carrier protein]; trans-Dodec-2-enoyl-[acp]; 3-Oxotetradecanoyl-[acp]; trans-Tetradec-2-enoyl-[acp]; Tetradecanoyl-[acp]; 3-Oxohexadecanoyl-[acp]; trans-Hexadec-2-enoyl-[acp]; Hexadecanoyl-[acp]; Octanoic acid; Tetradecanoic acid; (9Z)-Hexadecenoic acid; 3-Oxostearoyl-[acp]; (3R)-3-Hydroxyoctadecanoyl-[acyl-carrier protein]; (2E)-Octadecenoyl-[acp]; Hexadecenoyl-[acyl-carrier protein]; Long-chain acyl-[acyl-carrier protein]; n-7 Unsaturated acyl-[acyl-carrier protein]

Modules complete in this genome:
- beta-Oxidation, acyl-CoA synthesis (M00086)
- Fatty acid biosynthesis, initiation (M00082)
- Fatty acid biosynthesis, elongation (M00083)

Related pathways:
- Citrate cycle (TCA cycle); Fatty acid degradation; Mycolic acid biosynthesis; beta-Alanine metabolism; Glycerolipid metabolism; Glycerophospholipid metabolism; Pyruvate metabolism; Lipoic acid metabolism
